Organism: Caenimonas koreensis DSM 17982. Proteins placed by automatic annotation (unreviewed entries).

Sub-pathway: XMP from IMP
Step 1 of 1: IMP dehydrogenase (EC 1.1.1.205). Genes: guaB (GHT07_20370, A0A844B044)
  IMP + NAD(+) + H2O = XMP + NADH + H(+) [RHEA:11708]

Pathway: XMP biosynthesis via de novo pathway (purine metabolism) in Caenimonas koreensis DSM 17982.
